# Multi-process regulation > phosphatidylinositol and inositol phosphate system > degradation > SAC phosphoinositide phosphatase activities > SAC-group-I phosphoinositide 3,5-phosphatase

Organism: Aegilops tauschii
Source: MapMan bin assignment (PLAZA 5.0)

Genes assigned to this bin (4):
AET4Gv20721200 AET6Gv20847700 AET7Gv20411400 AET7Gv20802700

Identifier: 27.5.2.7.1
Parent bin: Multi-process regulation > phosphatidylinositol and inositol phosphate system > degradation > SAC phosphoinositide phosphatase activities
